Organism: Marinobacter segnicrescens. Proteins placed by automatic annotation (unreviewed entries).

Sub-pathway: UDP-N-acetyl-alpha-D-glucosamine from N-acetyl-alpha-D-glucosamine 1-phosphate
Step 1 of 1: UDP-N-acetylglucosamine diphosphorylase (EC 2.7.7.23); glucosamine-1-phosphate N-acetyltransferase (EC 2.3.1.157). Genes: glmU (SAMN04487962_107134, A0A1I0DL35)
  N-acetyl-alpha-D-glucosamine 1-phosphate + UTP + H(+) = UDP-N-acetyl-alpha-D-glucosamine + diphosphate [RHEA:13509]
  alpha-D-glucosamine 1-phosphate + acetyl-CoA = N-acetyl-alpha-D-glucosamine 1-phosphate + CoA + H(+) [RHEA:13725]

Pathway: UDP-N-acetyl-alpha-D-glucosamine biosynthesis (nucleotide-sugar biosynthesis) in Marinobacter segnicrescens.
